# CD86
Organism: Equus caballus

Receptors in cell-cell communication lists:
- CD28: listed by ConnectomeDB2025; inferred from the human pair; PMID 33363541, 7534620, 9184909
- CTLA4: listed by ConnectomeDB2025; inferred from the human pair; PMID 35999394